Organism: Cryobacterium adonitolivorans. Proteins placed by automatic annotation (unreviewed entries).

Member: phosphatidylglycerol--prolipoprotein diacylglyceryl transferase (EC 2.5.1.145). Genes: lgt (E3O42_14355, A0A4R8VZV3), lgt (E3O42_06030, A0A4R8WCB7)
  L-cysteinyl-[prolipoprotein] + a 1,2-diacyl-sn-glycero-3-phospho-(1'-sn-glycerol) = an S-1,2-diacyl-sn-glyceryl-L-cysteinyl-[prolipoprotein] + sn-glycerol 1-phosphate + H(+) [RHEA:56712]

Pathway: lipoprotein biosynthesis (diacylglyceryl transfer) (protein modification) in Cryobacterium adonitolivorans.
